L-valine biosynthesis in Candidatus Mcinerneyibacterium aminivorans

Class: Amino-acid biosynthesis. Proteins placed by automatic annotation (unreviewed entries).

Other members. Genes: ilvC (FXF47_09760, A0A5D0MFU0)
